Organism: Physcomitrium patens
Source: MapMan bin assignment (MapMan 3, cosmoss V1.6)

Genes assigned to this bin (2):
- Pp1s330_9V6.2
- Pp1s330_9V6.1

MapMan bin: amino acid metabolism > synthesis > aromatic aa > tryptophan > indole-3-glycerol phosphate synthase
Identifier: 13.1.6.5.4
Parent bin: amino acid metabolism > synthesis > aromatic aa > tryptophan
